# Foxr1
Organism: Rattus norvegicus (translated from human by orthology)
Evidence: text mining, prediction, high-throughput screens or automatic expansion of pathway diagrams; not curated as such by hand
Identifier: F1LTW6

Text-mined or predicted regulation:
1. Transcription factors without a cited paper, each regulates transcription of Foxr1: Egr1, Foxa1, Gata3, Tfap2c [PAZAR, DoRothEA confidence D]; Spi1 [ENCODE-proximal]